Path2Models BMID000000141000: Folate biosynthesis
Organism: Ostreococcus lucimarinus (strain CCE9901)
21 reactions and 11 genes.
The model assigns no subsystems; reactions are grouped by the KEGG pathway of their KEGG reaction, so a group may be only a fragment of its pathway. Arrows are two-way because the pipeline did not curate directions.

1. dihydrofolate:NAD+ oxidoreductase (MNXR14999_i), EC 1.5.1.3
   H(+) + NADH(2-) + folate <=> dihydrofolate(2-) + NAD(+)  (intracellular)
   Genes: OSTLU_49676

2. 5,6,7,8-tetrahydrofolate:NAD+ oxidoreductase (MNXR14705_i), EC 1.5.1.3
   H(+) + NADH(2-) + dihydrofolate(2-) <=> (6S)-5,6,7,8-tetrahydrofolate + NAD(+)  (intracellular)
   Genes: OSTLU_49676

3. 5,6,7,8-tetrahydrofolate:NAD+ oxidoreductase (MNXR14706_i), EC 1.5.1.3
   2 H(+) + 2 NADH(2-) + folate <=> (6S)-5,6,7,8-tetrahydrofolate + 2 NAD(+)  (intracellular)
   Genes: OSTLU_49676

4. 5,6,7,8-tetrahydrofolate:NADP+ oxidoreductase (MNXR1561_i), EC 1.5.1.3
   H(+) + dihydrofolate(2-) + NADPH <=> NADP(+) + (6S)-5,6,7,8-tetrahydrofolate  (intracellular)
   Genes: OSTLU_49676

5. dihydrofolate:NADP+ oxidoreductase (MNXR2269_i), EC 1.5.1.3
   H(+) + NADPH + folate <=> dihydrofolate(2-) + NADP(+)  (intracellular)
   Genes: OSTLU_49676

6. 7,8-dihydropteroate:L-glutamate ligase (ADP-forming) (MNXR32670_i), EC 6.3.2.12, 6.3.2.17
   H(+) + dihydrofolate(2-) + ADP + phosphate <=> ATP + L-glutamate + 7,8-dihydropteroate  (intracellular)
   Genes: OSTLU_16744

7. 2-amino-4-hydroxy-6-hydroxymethyl-7,8-dihydropteridine-diphosphate:4-aminobenzoate 2-amino-4-hydroxydihydropteridine-6-methenyltransferase (MNXR55231_i), EC 2.5.1.15
   2-Amino-4-hydroxy-6-hydroxymethyl-7,8-dihydropteridine diphosphate + 4-aminobenzoate <=> diphosphate(3-) + 7,8-dihydropteroate  (intracellular)
   Genes: OSTLU_2171

8. 2-amino-4-hydroxy-6-hydroxymethyl-7,8-dihydropteridine:4-aminobenzoate 2-amino-4-hydroxydihydropteridine-6-methenyltransferase (MNXR1587_i), EC 2.5.1.15
   H2O + 7,8-dihydropteroate <=> 4-aminobenzoate + 2-amino-6-(hydroxymethyl)-7,8-dihydropteridin-4-ol  (intracellular)
   Genes: OSTLU_2171

9. ATP:2-amino-4-hydroxy-6-hydroxymethyl-7,8-dihydropteridine 6'-pyrophosphotransferase (MNXR55638_i), EC 2.7.6.3
   H(+) + 2-Amino-4-hydroxy-6-hydroxymethyl-7,8-dihydropteridine diphosphate + AMP <=> ATP + 2-amino-6-(hydroxymethyl)-7,8-dihydropteridin-4-ol  (intracellular)
   Genes: OSTLU_2171

10. 2-amino-4-hydroxy-6-(D-erythro-1,2,3-trihydroxypropyl)-7,8-dihydropteridine glycolaldehyde-lyase (MNXR1567_i), EC 4.1.2.25
   7,8-dihydroneopterin <=> glycolaldehyde + 2-amino-6-(hydroxymethyl)-7,8-dihydropteridin-4-ol  (intracellular)
   Genes: OSTLU_33546

11. GTP 8,9-lyase (cyclic pyranopterin monophosphate-forming) (MNXR61132_i), EC 4.1.99.18
   H2O + GTP <=> diphosphate(3-) + cyclic pyranopterin monophosphate hydrate  (intracellular)
   Genes: Cnx3 or OSTLU_50634

12. R09395 (MNXR61133_i)
   cyclic pyranopterin monophosphate hydrate + 2 a sulfur acceptor <=> Molybdopterin  (intracellular)
   Genes: OSTLU_37690 or OSTLU_94198

13. chorismate:L-glutamine aminotransferase (MNXR30623_i), EC 2.6.1.85
   chorismate(2-) + L-glutamine zwitterion <=> 4-amino-4-deoxychorismate(1-) + L-glutamate  (intracellular)
   Genes: OSTLU_42151

14. Tetrahydrofolyl-[Glu](n):L-glutamate gamma-ligase (ADP-forming) (MNXR36005_i), EC 6.3.2.17
   Tetrahydrofolyl-[Glu](n) + ATP + L-glutamate <=> Tetrahydrofolyl-[Glu](n) + ADP + phosphate  (intracellular)
   Genes: OSTLU_16744

15. Tetrahydrofolate:L-glutamate gamma-ligase (ADP-forming) (MNXR55940_i), EC 6.3.2.17
   ATP + (6S)-5,6,7,8-tetrahydrofolate + L-glutamate <=> a tetrahydrofolate-glutamate + ADP + phosphate  (intracellular)
   Genes: OSTLU_16744

16. 5,6,7,8-tetrahydrofolate:NADP+ oxidoreductase (MNXR14707_i), EC 1.5.1.3
   2 H(+) + 2 NADPH + folate <=> 2 NADP(+) + (6S)-5,6,7,8-tetrahydrofolate  (intracellular)
   Genes: OSTLU_49676

17. 2-Amino-4-hydroxy-6-(erythro-1,2,3-trihydroxypropyl) dihydropteridine triphosphate hydrolase (MNXR59688_i), EC 3.5.4.16
   H(+) + H2O + 7,8-dihydroneopterin 3'-triphosphate(4-) <=> 2,5-Diamino-6-(5'-triphosphoryl-3',4'-trihydroxy-2'-oxopentyl)- amino-4-oxopyrimidine  (intracellular)
   Genes: OSTLU_10425

18. 2,5-Diaminopyrimidine nucleoside triphosphate mutase (MNXR59765_i), EC 3.5.4.16
   H(+) + triaminopyrimidine triphosphate <=> 2,5-Diamino-6-(5'-triphosphoryl-3',4'-trihydroxy-2'-oxopentyl)- amino-4-oxopyrimidine  (intracellular)
   Genes: OSTLU_10425

19. GTP 8,9-hydrolase (MNXR59148_i), EC 3.5.4.16
   H(+) + H2O + GTP <=> Formamidopyrimidine nucleoside triphosphate  (intracellular)
   Genes: OSTLU_10425

20. formamidopyrimidine nucleoside triphosphate amidohydrolase (MNXR59764_i), EC 3.5.4.16
   H2O + Formamidopyrimidine nucleoside triphosphate <=> 2 H(+) + formate + triaminopyrimidine triphosphate  (intracellular)
   Genes: OSTLU_10425

21. 2-Amino-4-hydroxy-6-(erythro-1,2,3-trihydroxypropyl) dihydropteridine triphosphate phosphohydrolase (alkaline optimum) (MNXR603_i), EC 3.1.3.1
   3 H2O + 7,8-dihydroneopterin 3'-triphosphate(4-) <=> 2 H(+) + 3 phosphate + 7,8-dihydroneopterin  (intracellular)
   Genes: OSTLU_26163